Chlorella Ohadii GEM (fayazsoleymani/c_ohadii_GEM): tRNA-uridine 2-thiolation (cytoplasmic)
Organism: Chlorella ohadii
6 reactions and 6 genes.
The model file names no subsystems; reactions are grouped by the subsystem or pathway that their identifiers have in BiGG, VMH, KEGG or MetaCyc, so a group may be only a fragment of its pathway.

1. cysteine desulfurase;L-cysteine:[protein cysteine] sulfurtransferase
   L-cysteine + Cysteine-Desulfurase-L-cysteine → L-alanine + L-Cysteine-Desulfurase-persulfide  (cytoplasm)
   Genes: KAI7844863.1 or KAI7837953.1

2. tRNA (carboxymethyluridine34-5-O)-methyltransferase, EC 2.1.1.229
   S-adenosyl-L-methionine + carbo-me-ur-34-tRNA → 5-2-me-oxy-2-oxo-et-ur-34-tRNA + S-adenosyl-L-homocysteine  (cytoplasm)
   Genes: KAI7840789.1 or KAI7844452.1

3. tRNA-5-(2-methoxy-2-oxoethyl)uridine 2-sulfurtransferase
   5-2-me-oxy-2-oxo-et-ur-34-tRNA + Thiocarboxylated-URM1 + H2O + ATP → AMP + diphosphate + URM1 + mcm5s2U-34-tRNA + 2 H+  (cytoplasm)
   Genes: KAI7835749.1

4. URM1 adenylyltransferase
   URM1 + H+ + ATP → Carboxyadenylated-URM1 + diphosphate  (cytoplasm)
   Genes: KAI7842611.1

5. URM1 sulfurtransferase
   Carboxyadenylated-URM1 + Donor-H2 + MOCS3-S-sulfanylcysteine → AMP + Acceptor + MOCS3-L-cysteine + Thiocarboxylated-URM1 + H+  (cytoplasm)
   Genes: KAI7842611.1

6. TUM1:MOCS3 sulfurtransferase
   MOCS3-L-cysteine + TUM1-S-sulfanylcysteine → MOCS3-S-sulfanylcysteine + TUM1-L-cysteine  (cytoplasm)
   Genes: KAI7842611.1

Genes: KAI7835749.1, KAI7844863.1, KAI7837953.1, KAI7842611.1, KAI7840789.1, KAI7844452.1